# Sphingolipid metabolism - Dermacentor albipictus (winter tick)
KEGG pathway dalb00600
Organism: Dermacentor albipictus (winter tick) (Eukaryotes > Animals > other Arthropods > Chelicerates)
Genes are placed on KEGG's reference pathway by orthology. The organism may not use every step.
Class: Metabolism > Lipid metabolism

## Sphingosine biosynthesis (module M00099, complete in this genome)
1) Palmitoyl-CoA => 3-Dehydrosphinganine. Palmitoyl-CoA + L-Serine <=> 3-Dehydrosphinganine + CoA + CO2 (R01281, EC 2.3.1.50). Catalysed by serine palmitoyltransferase: lace (135896365), Spt-I (135908932).
2) 3-Dehydrosphinganine => Sphinganine. Sphinganine + NADP+ <=> 3-Dehydrosphinganine + NADPH + H+ (R02978, EC 1.1.1.102). Catalysed by 3-dehydrosphinganine reductase: 135911187.
3) Sphinganine => Dihydroceramide. Acyl-CoA + Sphinganine <=> CoA + Dihydroceramide (R06517, EC 2.3.1.291, 2.3.1.299). Catalysed by sphingoid base N-stearoyltransferase: 135903785; sphingoid base N-palmitoyltransferase: 135921295.
4) Dihydroceramide => N-Acylsphingosine. Dihydroceramide + 2 Ferrocytochrome b5 + Oxygen + 2 H+ <=> N-Acylsphingosine + 2 Ferricytochrome b5 + 2 H2O (R06519, EC 1.14.19.17). Catalysed by sphingolipid 4-desaturase/C4-monooxygenase: ifc (135899087).
5) N-Acylsphingosine => Sphingosine. N-Acylsphingosine + H2O <=> Fatty acid + Sphingosine (R01494, EC 3.5.1.23). Catalysed by acid ceramidase: 135898124; neutral ceramidase: CDase (135917604).

## Further reactions
* Dihydroceramide => Sphinganine. Dihydroceramide + H2O <=> Fatty acid + Sphinganine (R06518, EC 3.5.1.23). Catalysed by acid ceramidase: 135898124; neutral ceramidase: CDase.
* Phytoceramide => Phytosphingosine. Phytoceramide + H2O <=> Fatty acid + Phytosphingosine (R06528, EC 3.5.1.23). Catalysed by acid ceramidase: 135898124; neutral ceramidase: CDase.
* N-Acylsphingosine <=> Sphingomyelin. N-Acylsphingosine + Phosphatidylcholine <=> Sphingomyelin + 1,2-Diacyl-sn-glycerol (R08969, EC 2.7.8.27). Catalysed by sphingomyelin synthase / ceramide phosphoethanolamine synthase / phosphatidylethanolamine phospholipase C: 135920057.
* N-Acylsphingosine => Ceramide phosphoethanolamine. Phosphatidylethanolamine + N-Acylsphingosine <=> Ceramide phosphoethanolamine + 1,2-Diacyl-sn-glycerol (R13541, EC 2.7.8.48). Catalysed by sphingomyelin synthase / ceramide phosphoethanolamine synthase / phosphatidylethanolamine phospholipase C: 135920057.
* Sphingosine => N-Acylsphingosine. Acyl-CoA + Sphingosine <=> CoA + N-Acylsphingosine (R01496, EC 2.3.1.291, 2.3.1.299). Catalysed by sphingoid base N-stearoyltransferase: 135903785; sphingoid base N-palmitoyltransferase: 135921295.

## Modules complete in this genome
* Sphingosine biosynthesis (M00099)
* Sphingosine degradation (M00100)
* Ceramide biosynthesis (M00094)
